# Cell cycle organisation > organellar DNA replication > genome stability maintenance > DNA translocase (RecG)

Organism: Sorghum bicolor
Source: MapMan bin assignment (PLAZA 5.0)

Genes assigned to this bin (2):
- Sobic.006G045200
- LOC8073842 (ATP-dependent DNA helicase homolog RECG, chloroplastic)

Identifier: 13.5.8.2
Parent bin: Cell cycle organisation > organellar DNA replication > genome stability maintenance
